Organism: Ornithinimicrobium avium AMA3305, genome GCF_003351765.1 (Actinomycetota); 7 of 12 orthologous groups of one pathway present.

- CpaB, Flp/Tad pilus assembly protein CpaB/RcpC (COG3745): DV701_RS05520 (WP_162802826.1, 288 aa), DV701_RS06465 (WP_114927583.1, 232 aa), DV701_RS15065 (WP_114929431.1, 233 aa)
- CpaE, Flp/Tad pilus assembly ATPase CpaE/TadZ, contains N-terminal REC/TadZ_N domain (COG4963): DV701_RS05515 (WP_202863641.1, 391 aa), DV701_RS14335 (WP_162803059.1, 248 aa)
- CpaF, Flp/Tad pilus assembly ATPase CpaF/TadA (COG4962): DV701_RS00165 (WP_228255119.1, 409 aa), DV701_RS05510 (WP_114927415.1, 503 aa), DV701_RS07675 (WP_228255276.1, 540 aa), DV701_RS14340 (WP_228255048.1, 344 aa)
- Flp, Flp/Tad pilus pilin protein Flp (COG3847): DV701_RS05535 (WP_202863642.1, 56 aa), DV701_RS05540 (WP_114927420.1, 65 aa)
- TadB, Flp/Tad pilus assembly platform protein TadB (COG4965): DV701_RS00170 (WP_114926582.1, 288 aa), DV701_RS00175 (WP_228255120.1, 310 aa), DV701_RS05505 (WP_162802825.1, 315 aa), DV701_RS07670 (WP_114927786.1, 285 aa), DV701_RS18325 (WP_162803060.1, 175 aa), DV701_RS19120 (WP_114927785.1, 309 aa)
- TadC, Flp/Tad pilus assembly platform protein TadC (COG2064): DV701_RS05500 (WP_114927413.1, 297 aa), DV701_RS14350 (WP_114929223.1, 204 aa)
- TadE, Flp/Tad pilus assembly protein TadE/TadG (TadG includes C-terminal von Willebrand factor A (vWFA) domain) (COG4961): DV701_RS05525 (WP_162802827.1, 322 aa), DV701_RS05530 (WP_114927418.1, 127 aa)
Not found in this genome: CpaA (COG4960), CpaC (COG4964), RcpB (COG6008), TadD (COG5010), TadF (COG6007)

Pathway or system: Flp/Tad pili.
